Clusters of the STRING functional association network
Organism: Batrachochytrium dendrobatidis JAM81

Transport of organic anions, and Transcription factor TFIIIC complex: F4NTH1_BATDJ, F4NVR6_BATDJ, F4NVR7_BATDJ, F4NVR8_BATDJ, F4NVS0_BATDJ, F4NZA5_BATDJ, F4NZX1_BATDJ, F4P2Q3_BATDJ, F4P4Y8_BATDJ, F4P865_BATDJ, F4P916_BATDJ, F4PB03_BATDJ, F4PCB1_BATDJ, F4PEI0_BATDJ, F4PF99_BATDJ
Mixed, incl. Transcription factor TFIIIC complex, and SPOC domain: F4NTH1_BATDJ, F4NZA5_BATDJ, F4NZX1_BATDJ, F4P2Q3_BATDJ, F4P865_BATDJ, F4P916_BATDJ, F4PB03_BATDJ, F4PCB1_BATDJ, F4PEI0_BATDJ, F4PF99_BATDJ
Transcription factor TFIIIC complex: F4NZA5_BATDJ, F4P865_BATDJ, F4P916_BATDJ, F4PB03_BATDJ, F4PEI0_BATDJ
RHO GTPase cycle, and Profilin: F4NRD7_BATDJ, F4NRE6_BATDJ, F4NRY4_BATDJ, F4NS23_BATDJ, F4NS70_BATDJ, F4NSE8_BATDJ, F4NSS9_BATDJ, F4NST2_BATDJ, F4NT72_BATDJ, F4NTS9_BATDJ, F4NTV0_BATDJ, F4NUK7_BATDJ, F4NUS7_BATDJ, F4NUT9_BATDJ, F4NVX3_BATDJ, F4NVY8_BATDJ, F4NXN9_BATDJ, F4NYN2_BATDJ, F4NYQ1_BATDJ, F4NYW2_BATDJ, F4NZH2_BATDJ, F4NZR6_BATDJ, F4P0G5_BATDJ, F4P157_BATDJ, F4P2J2_BATDJ, F4P2K6_BATDJ, F4P331_BATDJ, F4P3R8_BATDJ, F4P3V5_BATDJ, F4P461_BATDJ, F4P4E6_BATDJ, F4P4G2_BATDJ, F4P4K1_BATDJ, F4P5D2_BATDJ, F4P693_BATDJ, F4P6L4_BATDJ, F4P7T4_BATDJ, F4P7Y7_BATDJ, F4P8K8_BATDJ, F4P9H8_BATDJ, F4P9H9_BATDJ, F4PAN1_BATDJ, F4PAU2_BATDJ, F4PB77_BATDJ, F4PBG3_BATDJ, F4PBV1_BATDJ, F4PC86_BATDJ, F4PDA6_BATDJ, F4PE08_BATDJ, F4PE27_BATDJ, F4PE86_BATDJ, F4PEL2_BATDJ, F4PEN5_BATDJ
Mixed, incl. RHOD GTPase cycle, and Small GTPase: F4NRD7_BATDJ, F4NRY4_BATDJ, F4NS23_BATDJ, F4NS70_BATDJ, F4NSE8_BATDJ, F4NST2_BATDJ, F4NTS9_BATDJ, F4NTV0_BATDJ, F4NUK7_BATDJ, F4NUS7_BATDJ, F4NUT9_BATDJ, F4NVX3_BATDJ, F4NXN9_BATDJ, F4NYN2_BATDJ, F4NYQ1_BATDJ, F4NYW2_BATDJ, F4NZH2_BATDJ, F4NZR6_BATDJ, F4P0G5_BATDJ, F4P157_BATDJ, F4P2J2_BATDJ, F4P2K6_BATDJ, F4P331_BATDJ, F4P3R8_BATDJ, F4P3V5_BATDJ, F4P4E6_BATDJ, F4P4G2_BATDJ, F4P4K1_BATDJ, F4P5D2_BATDJ, F4P693_BATDJ, F4P6L4_BATDJ, F4P7T4_BATDJ, F4P7Y7_BATDJ, F4P9H9_BATDJ, F4PAN1_BATDJ, F4PAU2_BATDJ, F4PB77_BATDJ, F4PBG3_BATDJ, F4PBV1_BATDJ, F4PC86_BATDJ, F4PE08_BATDJ, F4PE27_BATDJ, F4PE86_BATDJ, F4PEL2_BATDJ
Mixed, incl. RHOD GTPase cycle, and RHO GTPases activate IQGAPs: F4NRD7_BATDJ, F4NRY4_BATDJ, F4NS70_BATDJ, F4NST2_BATDJ, F4NTV0_BATDJ, F4NUK7_BATDJ, F4NUS7_BATDJ, F4NUT9_BATDJ, F4NVX3_BATDJ, F4NXN9_BATDJ, F4NYN2_BATDJ, F4NYQ1_BATDJ, F4NYW2_BATDJ, F4NZH2_BATDJ, F4NZR6_BATDJ, F4P0G5_BATDJ, F4P157_BATDJ, F4P2J2_BATDJ, F4P2K6_BATDJ, F4P331_BATDJ, F4P3V5_BATDJ, F4P4E6_BATDJ, F4P4G2_BATDJ, F4P4K1_BATDJ, F4P693_BATDJ, F4P7T4_BATDJ, F4P9H9_BATDJ, F4PAN1_BATDJ, F4PAU2_BATDJ, F4PBG3_BATDJ, F4PBV1_BATDJ, F4PE08_BATDJ, F4PE27_BATDJ, F4PE86_BATDJ, F4PEL2_BATDJ
Mixed, incl. RHOD GTPase cycle, and RHO GTPases activate IQGAPs: F4NRD7_BATDJ, F4NRY4_BATDJ, F4NS70_BATDJ, F4NST2_BATDJ, F4NTV0_BATDJ, F4NUK7_BATDJ, F4NUS7_BATDJ, F4NUT9_BATDJ, F4NVX3_BATDJ, F4NYN2_BATDJ, F4NYQ1_BATDJ, F4NZH2_BATDJ, F4NZR6_BATDJ, F4P0G5_BATDJ, F4P157_BATDJ, F4P2J2_BATDJ, F4P2K6_BATDJ, F4P331_BATDJ, F4P3V5_BATDJ, F4P4E6_BATDJ, F4P693_BATDJ, F4P7T4_BATDJ, F4P9H9_BATDJ, F4PAN1_BATDJ, F4PAU2_BATDJ, F4PBV1_BATDJ, F4PE08_BATDJ, F4PE27_BATDJ, F4PEL2_BATDJ
Mixed, incl. CDC42 GTPase cycle, and CD28 dependent Vav1 pathway: F4NRD7_BATDJ, F4NS70_BATDJ, F4NST2_BATDJ, F4NTV0_BATDJ, F4NUS7_BATDJ, F4NUT9_BATDJ, F4NVX3_BATDJ, F4NZH2_BATDJ, F4NZR6_BATDJ, F4P0G5_BATDJ, F4P157_BATDJ, F4P2J2_BATDJ, F4P331_BATDJ, F4P3V5_BATDJ, F4P4E6_BATDJ, F4P7T4_BATDJ, F4PBV1_BATDJ, F4PE08_BATDJ, F4PE27_BATDJ
CD28 dependent Vav1 pathway, and GTPase activation: F4NST2_BATDJ, F4NUS7_BATDJ, F4NUT9_BATDJ, F4P157_BATDJ, F4P2J2_BATDJ, F4P331_BATDJ, F4P3V5_BATDJ, F4P4E6_BATDJ, F4PBV1_BATDJ, F4PE27_BATDJ
CD28 dependent Vav1 pathway, and PB1 domain: F4NUS7_BATDJ, F4P157_BATDJ, F4P4E6_BATDJ, F4PBV1_BATDJ, F4PE27_BATDJ
GTPase activation, and CD28 dependent Vav1 pathway: F4NST2_BATDJ, F4NUT9_BATDJ, F4P2J2_BATDJ, F4P331_BATDJ, F4P3V5_BATDJ
Rho GTPase-activating protein domain, and Nuclear Receptor transcription pathway: F4NRD7_BATDJ, F4NS70_BATDJ, F4NVX3_BATDJ, F4NZH2_BATDJ, F4P0G5_BATDJ, F4P7T4_BATDJ, F4PE08_BATDJ
RHOF GTPase cycle, and Formin, FH3 domain: F4NRY4_BATDJ, F4NYN2_BATDJ, F4P693_BATDJ, F4P9H9_BATDJ, F4PAU2_BATDJ, F4PEL2_BATDJ
Mixed, incl. CD28 dependent Vav1 pathway, and ELMO domain: F4NXN9_BATDJ, F4NYW2_BATDJ, F4P4G2_BATDJ, F4P4K1_BATDJ, F4PBG3_BATDJ, F4PE86_BATDJ
Mixed, incl. Profilin, and Formin, FH3 domain: F4P3R8_BATDJ, F4P5D2_BATDJ, F4P6L4_BATDJ, F4P7Y7_BATDJ, F4PB77_BATDJ
Mixed, incl. Cleavage furrow, and Protein kinase C-like, phorbol ester/diacylglycerol-binding domain: F4NRE6_BATDJ, F4NSS9_BATDJ, F4NT72_BATDJ, F4P9H8_BATDJ, F4PDA6_BATDJ
Mixed, incl. Myosin, and Small GTPase: F4NRK2_BATDJ, F4NSZ8_BATDJ, F4NU23_BATDJ, F4NU30_BATDJ, F4NV58_BATDJ, F4NWM3_BATDJ, F4NWZ5_BATDJ, F4P2K3_BATDJ, F4P3L1_BATDJ, F4P4C6_BATDJ, F4P4G9_BATDJ, F4P9I2_BATDJ, F4PAY6_BATDJ, F4PCQ3_BATDJ, F4PD88_BATDJ, F4PFP5_BATDJ
Mixed, incl. Learning or memory, and GDP metabolic process: F4NSZ8_BATDJ, F4NU23_BATDJ, F4NWM3_BATDJ, F4NWZ5_BATDJ, F4P2K3_BATDJ, F4P4C6_BATDJ, F4P4G9_BATDJ, F4P9I2_BATDJ, F4PCQ3_BATDJ, F4PFP5_BATDJ
Mixed, incl. Learning or memory, and GDP metabolic process: F4NSZ8_BATDJ, F4NU23_BATDJ, F4NWM3_BATDJ, F4P4C6_BATDJ, F4PCQ3_BATDJ
Mixed, incl. Myosin complex, and Regulation of lipid kinase activity: F4NRK2_BATDJ, F4NU30_BATDJ, F4NV58_BATDJ, F4P3L1_BATDJ, F4PAY6_BATDJ, F4PD88_BATDJ
Guanine nucleotide exchange factor for Ras-like GTPases, and RasGEF domain: F4NZL9_BATDJ, F4P126_BATDJ, F4P7B4_BATDJ, F4P8B0_BATDJ, F4P927_BATDJ, F4P9T9_BATDJ
Exocyst: F4NU53_BATDJ, F4NV76_BATDJ, F4P2Q9_BATDJ, F4P3A3_BATDJ, F4P471_BATDJ, F4P7E6_BATDJ, F4PAL0_BATDJ, F4PB65_BATDJ, F4PBD8_BATDJ, F4PC78_BATDJ, F4PCT9_BATDJ
Exocyst: F4NV76_BATDJ, F4P7E6_BATDJ, F4PB65_BATDJ, F4PBD8_BATDJ, F4PC78_BATDJ, F4PCT9_BATDJ
Nuclear cyclin-dependent protein kinase holoenzyme complex, and RNA polymerase II CTD heptapeptide repeat kinase activity: F4NRK6_BATDJ, F4NU91_BATDJ, F4NXZ1_BATDJ, F4P485_BATDJ, F4P666_BATDJ, F4PB63_BATDJ
Mixed, incl. Degradation of aromatic compounds, and Positive regulation of macroautophagy: F4NRG1_BATDJ, F4NRI4_BATDJ, F4P0G9_BATDJ, F4P2C6_BATDJ, F4P2W1_BATDJ, F4P4A0_BATDJ, F4P5U7_BATDJ
Mixed, incl. SUN domain, and Anchored component of membrane: F4NUP0_BATDJ, F4NWE8_BATDJ, F4P736_BATDJ, F4PDC0_BATDJ, F4PDT8_BATDJ, F4PFN8_BATDJ
RHO GTPases Activate WASPs and WAVEs, and Actin filament depolymerization: F4NS90_BATDJ, F4NSM9_BATDJ, F4NT44_BATDJ, F4NTL7_BATDJ, F4NTW1_BATDJ, F4NU01_BATDJ, F4NUZ6_BATDJ, F4NV42_BATDJ, F4NVD9_BATDJ, F4NW25_BATDJ, F4NW76_BATDJ, F4NZR2_BATDJ, F4NZT6_BATDJ, F4P117_BATDJ, F4P1M5_BATDJ, F4P3R9_BATDJ, F4P4F3_BATDJ, F4P4M7_BATDJ, F4P4V9_BATDJ, F4P567_BATDJ, F4P5M9_BATDJ, F4P676_BATDJ, F4P7U9_BATDJ, F4P8E4_BATDJ, F4P8U3_BATDJ, F4P9S0_BATDJ, F4PAR4_BATDJ, F4PBM8_BATDJ, F4PD12_BATDJ, F4PDS1_BATDJ, F4PDW4_BATDJ, F4PF18_BATDJ
RHO GTPases Activate WASPs and WAVEs, and Fes/CIP4, and EFC/F-BAR homology domain: F4NS90_BATDJ, F4NSM9_BATDJ, F4NT44_BATDJ, F4NTL7_BATDJ, F4NTW1_BATDJ, F4NU01_BATDJ, F4NV42_BATDJ, F4NZR2_BATDJ, F4NZT6_BATDJ, F4P3R9_BATDJ, F4P4M7_BATDJ, F4P567_BATDJ, F4P676_BATDJ, F4P7U9_BATDJ, F4P8E4_BATDJ, F4PAR4_BATDJ, F4PD12_BATDJ, F4PDS1_BATDJ, F4PF18_BATDJ
RHO GTPases Activate WASPs and WAVEs: F4NSM9_BATDJ, F4NT44_BATDJ, F4NTW1_BATDJ, F4NU01_BATDJ, F4NZR2_BATDJ, F4NZT6_BATDJ, F4P3R9_BATDJ, F4P4M7_BATDJ, F4P567_BATDJ, F4P676_BATDJ, F4P7U9_BATDJ, F4P8E4_BATDJ, F4PD12_BATDJ, F4PDS1_BATDJ
Arp2/3 protein complex: F4NSM9_BATDJ, F4NT44_BATDJ, F4P567_BATDJ, F4P7U9_BATDJ, F4P8E4_BATDJ, F4PDS1_BATDJ
Actin filament depolymerization, and Actinin-type actin-binding domain, conserved site: F4NVD9_BATDJ, F4NW25_BATDJ, F4P1M5_BATDJ, F4P4V9_BATDJ, F4P9S0_BATDJ, F4PBM8_BATDJ, F4PDW4_BATDJ
Rap/ran-GAP, and RasGEF domain: F4NT15_BATDJ, F4NVP3_BATDJ, F4NWQ6_BATDJ, F4P1A5_BATDJ, F4P2P6_BATDJ, F4PCW7_BATDJ, F4PD15_BATDJ
Clathrin-mediated endocytosis, and Guanine nucleotide exchange factor for Rho/Rac/Cdc42-like GTPases: F4NRR3_BATDJ, F4NU51_BATDJ, F4NV93_BATDJ, F4NVX2_BATDJ, F4NWF7_BATDJ, F4NWX8_BATDJ, F4NX86_BATDJ, F4NYQ0_BATDJ, F4NYY4_BATDJ, F4NZ03_BATDJ, F4NZ29_BATDJ, F4NZK1_BATDJ, F4NZW0_BATDJ, F4P098_BATDJ, F4P1G3_BATDJ, F4P1I7_BATDJ, F4P1M3_BATDJ, F4P2Q8_BATDJ, F4P3D9_BATDJ, F4P3Q0_BATDJ, F4P4A2_BATDJ, F4P4T9_BATDJ, F4P4Z7_BATDJ, F4P512_BATDJ, F4P529_BATDJ, F4P544_BATDJ, F4P5L1_BATDJ, F4P6T8_BATDJ, F4P6W7_BATDJ, F4P726_BATDJ, F4P838_BATDJ, F4P991_BATDJ, F4P9B5_BATDJ, F4P9Y2_BATDJ, F4PAS8_BATDJ, F4PB69_BATDJ, F4PBC0_BATDJ, F4PBC1_BATDJ, F4PD29_BATDJ, F4PD48_BATDJ, BATDEDRAFT_567, F4PEK4_BATDJ, F4PFR6_BATDJ
Clathrin-mediated endocytosis, and Guanine nucleotide exchange factor for Rho/Rac/Cdc42-like GTPases: F4NRR3_BATDJ, F4NU51_BATDJ, F4NV93_BATDJ, F4NVX2_BATDJ, F4NWF7_BATDJ, F4NWX8_BATDJ, F4NZ29_BATDJ, F4NZK1_BATDJ, F4P098_BATDJ, F4P1G3_BATDJ, F4P1I7_BATDJ, F4P1M3_BATDJ, F4P2Q8_BATDJ, F4P3D9_BATDJ, F4P4Z7_BATDJ, F4P512_BATDJ, F4P529_BATDJ, F4P544_BATDJ, F4P5L1_BATDJ, F4P6T8_BATDJ, F4P6W7_BATDJ, F4P726_BATDJ, F4P838_BATDJ, F4P991_BATDJ, F4P9Y2_BATDJ, F4PAS8_BATDJ, F4PB69_BATDJ, F4PBC0_BATDJ, F4PBC1_BATDJ, F4PD48_BATDJ, BATDEDRAFT_567, F4PEK4_BATDJ, F4PFR6_BATDJ
Mixed, incl. Clathrin binding, and EH domain: F4NU51_BATDJ, F4NV93_BATDJ, F4NVX2_BATDJ, F4NWF7_BATDJ, F4NZ29_BATDJ, F4NZK1_BATDJ, F4P098_BATDJ, F4P1I7_BATDJ, F4P1M3_BATDJ, F4P2Q8_BATDJ, F4P3D9_BATDJ, F4P4Z7_BATDJ, F4P512_BATDJ, F4P529_BATDJ, F4P544_BATDJ, F4P5L1_BATDJ, F4P6T8_BATDJ, F4P6W7_BATDJ, F4P726_BATDJ, F4P838_BATDJ, F4P991_BATDJ, F4P9Y2_BATDJ, F4PAS8_BATDJ, F4PB69_BATDJ, F4PD48_BATDJ, BATDEDRAFT_567, F4PEK4_BATDJ, F4PFR6_BATDJ
Mixed, incl. Clathrin binding, and EH domain: F4NU51_BATDJ, F4NV93_BATDJ, F4NVX2_BATDJ, F4NWF7_BATDJ, F4NZ29_BATDJ, F4NZK1_BATDJ, F4P098_BATDJ, F4P1M3_BATDJ, F4P2Q8_BATDJ, F4P4Z7_BATDJ, F4P512_BATDJ, F4P529_BATDJ, F4P544_BATDJ, F4P6T8_BATDJ, F4P6W7_BATDJ, F4P838_BATDJ, F4P991_BATDJ, F4P9Y2_BATDJ, F4PAS8_BATDJ, F4PB69_BATDJ, F4PD48_BATDJ, F4PEK4_BATDJ
Clathrin vesicle coat, and Epsin N-terminal homology (ENTH) domain: F4NV93_BATDJ, F4NVX2_BATDJ, F4P1M3_BATDJ, F4P2Q8_BATDJ, F4P4Z7_BATDJ, F4P512_BATDJ, F4P544_BATDJ, F4P6T8_BATDJ, F4P838_BATDJ, F4P9Y2_BATDJ, F4PAS8_BATDJ, F4PD48_BATDJ
AP-2 adaptor complex, and Hr1 repeat: F4NV93_BATDJ, F4P1M3_BATDJ, F4P838_BATDJ, F4PAS8_BATDJ, F4PD48_BATDJ
Epsin N-terminal homology (ENTH) domain, and Coated pit: F4NVX2_BATDJ, F4P2Q8_BATDJ, F4P4Z7_BATDJ, F4P544_BATDJ, F4P9Y2_BATDJ
Basal transcription factors: F4NRD9_BATDJ, F4NRG2_BATDJ, F4NRI1_BATDJ, F4NS69_BATDJ, F4NUM9_BATDJ, F4NV95_BATDJ, F4NVP0_BATDJ, F4NVZ2_BATDJ, F4NW12_BATDJ, F4NW28_BATDJ, F4NX33_BATDJ, F4NXI7_BATDJ, F4NXK6_BATDJ, F4NXX6_BATDJ, F4P1G9_BATDJ, F4P235_BATDJ, F4P2D7_BATDJ, F4P2L2_BATDJ, F4P2L6_BATDJ, F4P3P1_BATDJ, F4P446_BATDJ, F4P4F0_BATDJ, F4P4X2_BATDJ, F4P5K1_BATDJ, F4P6R4_BATDJ, F4P7U5_BATDJ, F4P8E1_BATDJ, F4P907_BATDJ, F4P958_BATDJ, F4P9K8_BATDJ, F4PA56_BATDJ, F4PAV2_BATDJ, F4PBD3_BATDJ, F4PBE6_BATDJ, F4PC05_BATDJ, F4PCL2_BATDJ, F4PDV4_BATDJ, F4PE41_BATDJ, F4PEK3_BATDJ
